Tetrahydrofolate interconversion in Burkholderia ambifaria AMMD

Class: One-carbon metabolism. Proteins placed by automatic annotation (unreviewed entries).

Member: glycine hydroxymethyltransferase (EC 2.1.2.1). Genes: glyA (Bamb_5759, Q0B3G7), glyA (Bamb_5200, Q0B524), glyA (Bamb_4497, Q0B726), glyA (Bamb_0683, Q0BHY1)
  (6R)-5,10-methylene-5,6,7,8-tetrahydrofolate + glycine + H2O = (6S)-5,6,7,8-tetrahydrofolate + L-serine [RHEA:15481]
Member: methylenetetrahydrofolate reductase (NADH) (EC 1.5.1.54); methylenetetrahydrofolate reductase [NAD(P)H] (EC 1.5.1.20). Genes: Bamb_0188 (Q0BJC4)
  (6S)-5-methyl-5,6,7,8-tetrahydrofolate + NAD(+) = (6R)-5,10-methylene-5,6,7,8-tetrahydrofolate + NADH + H(+) [RHEA:19821]
